A KEGG organism pathway
Organism: Citrobacter amalonaticus Y19 (Prokaryotes > Bacteria > Enterobacteria > Citrobacter)
The steps and any description are KEGG's general ones. This genome's genes are matched to them by orthology.

Reactions:
2-Oxo-2,3-dihydrofuran-5-acetate => 3-Oxoadipate. 2-Oxo-2,3-dihydrofuran-5-acetate + H2O <=> 3-Oxoadipate (R02991, EC 3.1.1.24). Catalysed by 3-oxoadipate enol-lactonase: F384_07725.
2-Hydroxymuconate <=> gamma-Oxalocrotonate (R03966, EC 5.3.2.6). Catalysed by 4-oxalocrotonate tautomerase: F384_07280.
3-Oxoadipate => 3-Oxoadipyl-CoA. Succinyl-CoA + 3-Oxoadipate <=> Succinate + 3-Oxoadipyl-CoA (R02990, EC 2.8.3.6). Catalysed by 3-oxoadipate CoA-transferase, alpha subunit: F384_07745; 3-oxoadipate CoA-transferase, beta subunit: F384_07740.
3-Oxoadipyl-CoA => Succinyl-CoA + Acetyl-CoA. Succinyl-CoA + Acetyl-CoA <=> CoA + 3-Oxoadipyl-CoA (R00829, EC 2.3.1.16, 2.3.1.174). Catalysed by acetyl-CoA acyltransferase: fadA (F384_20825), fadI (F384_12490); 3-oxoadipyl-CoA thiolase: F384_07735.
3,4-Dihydroxybenzoate => 3-Carboxy-cis,cis-muconate. 3,4-Dihydroxybenzoate + Oxygen <=> 3-Carboxy-cis,cis-muconate (R01631, EC 1.13.11.3). Catalysed by protocatechuate 3,4-dioxygenase, alpha subunit: F384_07535; protocatechuate 3,4-dioxygenase, beta subunit: F384_07530.
3-Carboxy-cis,cis-muconate => 2-Carboxy-2,5-dihydro-5-oxofuran-2-acetate. 2-Carboxy-2,5-dihydro-5-oxofuran-2-acetate <=> 3-Carboxy-cis,cis-muconate (R03307, EC 5.5.1.2). Catalysed by 3-carboxy-cis,cis-muconate cycloisomerase: F384_07730, F384_03665.
2-Carboxy-2,5-dihydro-5-oxofuran-2-acetate <=> 2-Oxo-2,3-dihydrofuran-5-acetate. 2-Carboxy-2,5-dihydro-5-oxofuran-2-acetate <=> 2-Oxo-2,3-dihydrofuran-5-acetate + CO2 (R03470, EC 4.1.1.44). Catalysed by 4-carboxymuconolactone decarboxylase: F384_07720, F384_21650.
4-Hydroxybenzoate <=> 3,4-Dihydroxybenzoate. 4-Hydroxybenzoate + Oxygen + NADPH + H+ <=> 3,4-Dihydroxybenzoate + NADP+ + H2O (R01298, EC 1.14.13.2). Catalysed by p-hydroxybenzoate 3-monooxygenase: F384_16205.
3-Hydroxypimeloyl-CoA => 3-Oxopimeloyl-CoA. 3-Hydroxypimeloyl-CoA + NAD+ <=> 3-Oxopimeloyl-CoA + NADH + H+ (R05305, EC 1.1.1.35). Catalysed by 3-hydroxyacyl-CoA dehydrogenase / enoyl-CoA hydratase / 3-hydroxybutyryl-CoA epimerase: fadJ (F384_12485); 3-hydroxyacyl-CoA dehydrogenase / enoyl-CoA hydratase / 3-hydroxybutyryl-CoA epimerase / enoyl-CoA isomerase: fadB (F384_20830).
3-Oxopimeloyl-CoA => Glutaryl-CoA. 3-Oxopimeloyl-CoA + CoA <=> Glutaryl-CoA + Acetyl-CoA (R05586, EC 2.3.1.16). Catalysed by acetyl-CoA acyltransferase: fadA, fadI.
Crotonoyl-CoA => (S)-3-Hydroxybutanoyl-CoA. (S)-3-Hydroxybutanoyl-CoA <=> Crotonoyl-CoA + H2O (R03026, EC 4.2.1.17). Catalysed by 3-hydroxyacyl-CoA dehydrogenase / enoyl-CoA hydratase / 3-hydroxybutyryl-CoA epimerase: fadJ; 3-hydroxyacyl-CoA dehydrogenase / enoyl-CoA hydratase / 3-hydroxybutyryl-CoA epimerase / enoyl-CoA isomerase: fadB.
Acetoacetyl-CoA => Acetyl-CoA. 2 Acetyl-CoA <=> CoA + Acetoacetyl-CoA (R00238, EC 2.3.1.16, 2.3.1.9). Catalysed by acetyl-CoA C-acetyltransferase: F384_15415, F384_18585, F384_11935; acetyl-CoA acyltransferase: fadA, fadI.
Glutaconyl-1-CoA => Crotonoyl-CoA. Glutaconyl-1-CoA <=> Crotonoyl-CoA + CO2 (R03028, EC 1.3.8.6, 7.2.4.5). Catalysed by carboxybiotin decarboxylase: F384_01170.
3-Hydroxybenzoate => 2,5-Dihydroxybenzoate. 3-Hydroxybenzoate + Oxygen + NADH + H+ <=> 2,5-Dihydroxybenzoate + NAD+ + H2O (R02589, EC 1.14.13.24). Catalysed by 3-hydroxybenzoate 6-monooxygenase: F384_11420.
2-Pyrone-4,6-dicarboxylate => (1E)-4-Oxobut-1-ene-1,2,4-tricarboxylate. 2-Pyrone-4,6-dicarboxylate + H2O <=> (1E)-4-Oxobut-1-ene-1,2,4-tricarboxylate (R04277, EC 3.1.1.57). Catalysed by 2-pyrone-4,6-dicarboxylate lactonase: F384_17445.
(1E)-4-Oxobut-1-ene-1,2,4-tricarboxylate => 4-Carboxy-4-hydroxy-2-oxoadipate. 4-Carboxy-4-hydroxy-2-oxoadipate <=> (1E)-4-Oxobut-1-ene-1,2,4-tricarboxylate + H2O (R04478, EC 4.2.1.83). Catalysed by 4-oxalomesaconate hydratase: F384_17450.
(1E)-4-Oxobut-1-ene-1,2,4-tricarboxylate <=> (1E,3E)-4-Hydroxybuta-1,3-diene-1,2,4-tricarboxylate (R07839, EC 5.3.2.8). Catalysed by 4-oxalomesaconate tautomerase: F384_17455.

Name of this pathway: Benzoate degradation - Citrobacter amalonaticus Y19
KEGG pathway cama00362
Class: Metabolism > Xenobiotics biodegradation and metabolism
